Organism: Homo sapiens

Components:
1. CIB2 (Calcium and integrin-binding family member 2, UniProt O75838)
2. TMC1 (Transmembrane channel-like protein 1, UniProt Q8TDI8)
3. PARD3B (Partitioning defective 3 homolog B, UniProt Q8TEW8)
4. OSBPL10 (Oxysterol-binding protein-related protein 10, UniProt Q9BXB5)

hu.MAP: huMAP3_07560.1
Evidence: machine learning method evidence used in automatic assertion (ECO:0008004)

Complex: Predicted complex CIB2-OSBPL10-PARD3B-TMC1
Complex Portal accession: CPX-12112